Pathway: Pentose phosphate pathway - Thauera humireducens Piv1
KEGG pathway thau00030
Organism: Thauera humireducens Piv1 (Prokaryotes > Bacteria > Betaproteobacteria > Thauera)
Genes are placed on KEGG's reference pathway by orthology. The organism may not use every step.
Class: Metabolism > Carbohydrate metabolism

## Pentose phosphate pathway, non-oxidative phase, fructose-6P => ribose-5P (module M00007, complete in this genome)
(1) D-Fructose 6-phosphate + D-Glyceraldehyde 3-phosphate <=> D-Erythrose 4-phosphate + D-Xylulose 5-phosphate (R01067, EC 2.2.1.1). Catalysed by transketolase: tktA (C4PIVTH_2373), tktA (C4PIVTH_2390).
(2) D-Erythrose 4-phosphate + D-Fructose 6-phosphate <=> Sedoheptulose 7-phosphate + D-Glyceraldehyde 3-phosphate. Sedoheptulose 7-phosphate + D-Glyceraldehyde 3-phosphate <=> D-Erythrose 4-phosphate + D-Fructose 6-phosphate (R08575, EC 2.2.1.2). Catalysed by transaldolase: tal (C4PIVTH_4090).
(3) Sedoheptulose 7-phosphate + D-Glyceraldehyde 3-phosphate <=> D-Ribose 5-phosphate + D-Xylulose 5-phosphate (R01641, EC 2.2.1.1). Catalysed by transketolase: tktA.
(4) D-Xylulose 5-phosphate <=> D-Ribulose 5-phosphate. D-Ribulose 5-phosphate <=> D-Xylulose 5-phosphate (R01529, EC 5.1.3.1). Catalysed by ribulose-phosphate 3-epimerase: rpe (C4PIVTH_0575).
(5) D-Ribulose 5-phosphate <=> D-Ribose 5-phosphate. D-Ribose 5-phosphate <=> D-Ribulose 5-phosphate (R01056, EC 5.3.1.6). Catalysed by ribose 5-phosphate isomerase A: rpiA (C4PIVTH_2399).

## Pentose phosphate pathway (Pentose phosphate cycle) (module M00004, partly present)
(1) beta-D-Glucose 6-phosphate => D-Glucono-1,5-lactone 6-phosphate. Reaction R02736 or R10907. No gene is listed for this step.
(2) D-Glucono-1,5-lactone 6-phosphate => 6-Phospho-D-gluconate. D-Glucono-1,5-lactone 6-phosphate + H2O <=> 6-Phospho-D-gluconate (R02035, EC 3.1.1.31). Catalysed by 6-phosphogluconolactonase: pgl (C4PIVTH_1352).
(3) 6-Phospho-D-gluconate => D-Ribulose 5-phosphate. Reaction R01528 or R10221. No gene is listed for this step.
(4) D-Ribulose 5-phosphate <=> D-Xylulose 5-phosphate. Reaction R01529 (rpe), as in step 4 of module M00007.
(5) From the product of step 3: D-Ribulose 5-phosphate <=> D-Ribose 5-phosphate. Reaction R01056 (rpiA), as in step 5 of module M00007.
(6) D-Ribose 5-phosphate + D-Xylulose 5-phosphate <=> Sedoheptulose 7-phosphate + D-Glyceraldehyde 3-phosphate. Reaction R01641 (tktA), as in step 3 of module M00007.
(7) Sedoheptulose 7-phosphate + D-Glyceraldehyde 3-phosphate <=> D-Erythrose 4-phosphate + D-Fructose 6-phosphate. Reaction R08575 (tal), as in step 2 of module M00007.
(8) D-Erythrose 4-phosphate + D-Xylulose 5-phosphate <=> D-Fructose 6-phosphate + D-Glyceraldehyde 3-phosphate. Reaction R01067 (tktA), as in step 1 of module M00007.
(9) D-Fructose 6-phosphate <=> alpha-D-Glucose 6-phosphate. alpha-D-Glucose 6-phosphate <=> D-Fructose 6-phosphate (R13199, EC 5.3.1.9). Catalysed by glucose-6-phosphate isomerase: pgi (C4PIVTH_3570).
(10) alpha-D-Glucose 6-phosphate <=> beta-D-Glucose 6-phosphate (R02739, EC 5.3.1.9). Catalysed by glucose-6-phosphate isomerase: pgi.

## Formaldehyde assimilation, ribulose monophosphate pathway (module M00345, partly present)
(1) D-Ribulose 5-phosphate + Formaldehyde <=> D-arabino-Hex-3-ulose 6-phosphate. Reaction R05338. No gene is listed for this step.
(2) D-arabino-Hex-3-ulose 6-phosphate <=> D-Fructose 6-phosphate. Reaction R05339. No gene is listed for this step.
(3) D-Fructose 6-phosphate => D-Fructose 1,6-bisphosphate. ATP + D-Fructose 6-phosphate <=> ADP + D-Fructose 1,6-bisphosphate (R00756, EC 2.7.1.11). Catalysed by ATP-dependent phosphofructokinase / diphosphate-dependent phosphofructokinase: pfp (C4PIVTH_4080).
(4) D-Fructose 1,6-bisphosphate <=> D-Glyceraldehyde 3-phosphate. D-Fructose 1,6-bisphosphate <=> Glycerone phosphate + D-Glyceraldehyde 3-phosphate (R01068, EC 4.1.2.13). Catalysed by fructose-bisphosphate aldolase, class II: cbbAP (C4PIVTH_2371), cbbA (C4PIVTH_2382).

## Further reactions
  D-Ribose 5-phosphate <=> 5-Phospho-alpha-D-ribose 1-diphosphate. ATP + D-Ribose 5-phosphate <=> AMP + 5-Phospho-alpha-D-ribose 1-diphosphate (R01049, EC 2.7.6.1). Catalysed by ribose-phosphate pyrophosphokinase: prs (C4PIVTH_1039), prs (C4PIVTH_1857), C4PIVTH_1882.
  D-Glyceraldehyde => D-Glycerate. D-Glyceraldehyde + H2O + Oxidized ferredoxin <=> D-Glycerate + H+ + Reduced ferredoxin (R08571, EC 1.2.7.5). Catalysed by aldehyde:ferredoxin oxidoreductase: aor (C4PIVTH_2478).
  D-Fructose 6-phosphate <=> D-Fructose 1,6-bisphosphate. Diphosphate + D-Fructose 6-phosphate <=> Orthophosphate + D-Fructose 1,6-bisphosphate (R00764, EC 2.7.1.90). Catalysed by ATP-dependent phosphofructokinase / diphosphate-dependent phosphofructokinase: pfp.
  D-Fructose 1,6-bisphosphate => D-Fructose 6-phosphate. D-Fructose 1,6-bisphosphate + H2O <=> D-Fructose 6-phosphate + Orthophosphate (R00762, EC 3.1.3.11). Catalysed by fructose-1,6-bisphosphatase I / sedoheptulose-1,7-bisphosphatase: fbp (C4PIVTH_2375); fructose-1,6-bisphosphatase I: fbp (C4PIVTH_0402).
  alpha-D-Glucose 6-phosphate <=> beta-D-Fructose 6-phosphate (R02740, EC 5.3.1.9). Catalysed by glucose-6-phosphate isomerase: pgi.
  D-Glycerate => 2-Phospho-D-glycerate. D-Glycerate + ATP <=> 2-Phospho-D-glycerate + ADP (R08572, EC 2.7.1.165). Catalysed by glycerate 2-kinase: ttuD (C4PIVTH_4216).
  alpha-D-Ribose 1-phosphate <=> D-Ribose 5-phosphate (R01057, EC 5.4.2.2). Catalysed by phosphoglucomutase: pgm (C4PIVTH_3567); phosphomannomutase / phosphoglucomutase: algC (C4PIVTH_0360).

## Modules complete in this genome
  PRPP biosynthesis, ribose-5P => PRPP (M00005)
  Pentose phosphate pathway, non-oxidative phase, fructose-6P => ribose-5P (M00007)
